L-proline biosynthesis in Rhodococcus rhodnii LMG 5362

Class: Amino-acid biosynthesis. Proteins placed by automatic annotation (unreviewed entries).

Sub-pathway: L-glutamate 5-semialdehyde from L-glutamate
Step 1 of 2: glutamate 5-kinase (EC 2.7.2.11). Genes: proB (Rrhod_2229, R7WM93)
  L-glutamate + ATP = L-glutamyl 5-phosphate + ADP [RHEA:14877]
Step 2 of 2: glutamate-5-semialdehyde dehydrogenase (EC 1.2.1.41). Genes: proA (Rrhod_2219, R7WM82)
  L-glutamate 5-semialdehyde + phosphate + NADP(+) = L-glutamyl 5-phosphate + NADPH + H(+) [RHEA:19541]

Sub-pathway: L-proline from L-glutamate 5-semialdehyde
Step 1 of 1: pyrroline-5-carboxylate reductase (EC 1.5.1.2). Genes: proC (Rrhod_1462, R7WSR8)
  L-proline + NADP(+) = (S)-1-pyrroline-5-carboxylate + NADPH + 2 H(+) [RHEA:14109]
  L-proline + NAD(+) = (S)-1-pyrroline-5-carboxylate + NADH + 2 H(+) [RHEA:14105]
